Lipoprotein biosynthesis (diacylglyceryl transfer) in Brasilonema sennae CENA114

Class: Protein modification. Proteins placed by automatic annotation (unreviewed entries).

Member: phosphatidylglycerol--prolipoprotein diacylglyceryl transferase (EC 2.5.1.145). Genes: lgt (DP114_07875, A0A856MCK4)
  L-cysteinyl-[prolipoprotein] + a 1,2-diacyl-sn-glycero-3-phospho-(1'-sn-glycerol) = an S-1,2-diacyl-sn-glyceryl-L-cysteinyl-[prolipoprotein] + sn-glycerol 1-phosphate + H(+) [RHEA:56712]
